# D-Amino acid metabolism - Brachybacterium avium
KEGG pathway brv00470
Organism: Brachybacterium avium (Prokaryotes > Bacteria > Actinomycetota > Brachybacterium)
Genes are placed on KEGG's reference pathway by orthology. The organism may not use every step.
Only part of this genome's gene assignments is listed here.
Class: Metabolism > Metabolism of other amino acids

Reactions:
  L-Alanine <=> D-Alanine (R00401, EC 5.1.1.1). Catalysed by alanine racemase: alr (CFK39_03955).
  D-Alanine => D-Alanyl-D-alanine. ATP + 2 D-Alanine <=> ADP + Orthophosphate + D-Alanyl-D-alanine (R01150, EC 6.3.2.4). Catalysed by D-alanine-D-alanine ligase: CFK39_01670.
  L-Aspartate <=> D-Aspartate (R00491, EC 5.1.1.13). Catalysed by aspartate racemase: CFK39_14075.
  D-Glutamine => D-Glutamate. D-Glutamine + H2O <=> D-Glutamate + Ammonia (R01579, EC 3.5.1.2). Catalysed by glutaminase: glsA (CFK39_11425).
  L-Glutamate <=> D-Glutamate (R00260, EC 5.1.1.3). Catalysed by glutamate racemase: CFK39_02435.
  meso-2,6-Diaminoheptanedioate => L-Lysine. meso-2,6-Diaminoheptanedioate <=> L-Lysine + CO2 (R00451, EC 4.1.1.20). Catalysed by diaminopimelate decarboxylase: lysA (CFK39_02075).
